Coenzyme F0 biosynthesis in Naasia lichenicola

Class: Cofactor biosynthesis. Proteins placed by automatic annotation (unreviewed entries).

Member: 7,8-didemethyl-8-hydroxy-5-deazariboflavin synthase (EC 4.3.1.32). Genes: cofG (E6C64_04015, A0A4S4FS25)
  5-amino-5-(4-hydroxybenzyl)-6-(D-ribitylimino)-5,6-dihydrouracil + S-adenosyl-L-methionine = 7,8-didemethyl-8-hydroxy-5-deazariboflavin + 5'-deoxyadenosine + L-methionine + NH4(+) + H(+) [RHEA:55204]
